Galactose metabolism in Phytoactinopolyspora halophila

Class: Carbohydrate metabolism. Proteins placed by automatic annotation (unreviewed entries).

Member: galactokinase (EC 2.7.1.6). Genes: galK (DPM12_16625, A0A329QGF1)
  alpha-D-galactose + ATP = alpha-D-galactose 1-phosphate + ADP + H(+) [RHEA:13553]
Member: UDP-glucose--hexose-1-phosphate uridylyltransferase (EC 2.7.7.12). Genes: galT (DPM12_16615, A0A329QGC2)
  alpha-D-galactose 1-phosphate + UDP-alpha-D-glucose = alpha-D-glucose 1-phosphate + UDP-alpha-D-galactose [RHEA:13989]
Member: UDP-glucose 4-epimerase (EC 5.1.3.2). Genes: galE (DPM12_16620, A0A329QH05)
  UDP-alpha-D-glucose = UDP-alpha-D-galactose [RHEA:22168]
